Phosphatidylethanolamine biosynthesis in Apis cerana cerana

Class: Phospholipid metabolism. Proteins placed by automatic annotation (unreviewed entries).

Other members. Genes: APICC_02059 (A0A2A3EK23)
